Oxidative phosphorylation in Sinimarinibacterium flocculans

Class: Energy metabolism. Proteins placed by automatic annotation (unreviewed entries).

Member: cytochrome-c oxidase (EC 7.1.1.9). Genes: C8D93_103371 (A0A318EG65)
  4 Fe(II)-[cytochrome c] + O2 + 8 H(+)(in) = 4 Fe(III)-[cytochrome c] + 2 H2O + 4 H(+)(out) [RHEA:11436]
